Organism: Lupinus albus
Source: MapMan bin assignment (PLAZA 5.0)

Component DDP (4):
Lalb_Chr01g0004711, Lalb_Chr03g0024551, Lalb_Chr03g0027881, Lalb_Chr19g0139691

Component MSI3 (1):
Lalb_Chr23g0265001

MapMan bin: Chromatin organisation > nucleosome remodeling > ISWI chromatin remodeling complexes > ISWI-CDM complex
Identifier: 12.4.2.2
Parent bin: Chromatin organisation > nucleosome remodeling > ISWI chromatin remodeling complexes
Child terms with annotated genes: Chromatin organisation > nucleosome remodeling > ISWI chromatin remodeling complexes > ISWI-CDM complex > component DDP (4); Chromatin organisation > nucleosome remodeling > ISWI chromatin remodeling complexes > ISWI-CDM complex > component MSI3 (1)
